Organism: Sphingomonas ginsenosidimutans. Proteins placed by automatic annotation (unreviewed entries).

Member: glucose-6-phosphate isomerase (EC 5.3.1.9). Genes: pgi (COA17_05900, A0A2A4HZK9)
  alpha-D-glucose 6-phosphate = beta-D-fructose 6-phosphate [RHEA:11816]
Member: triose-phosphate isomerase (EC 5.3.1.1). Genes: tpiA (COA17_04785, A0A2A4I452)
  D-glyceraldehyde 3-phosphate = dihydroxyacetone phosphate [RHEA:18585]
Member: phosphoenolpyruvate carboxykinase (ATP) (EC 4.1.1.49). Genes: pckA (COA17_11720, A0A2A4HXS7)
  oxaloacetate + ATP = phosphoenolpyruvate + ADP + CO2 [RHEA:18617]

Pathway: gluconeogenesis (carbohydrate biosynthesis) in Sphingomonas ginsenosidimutans.
